Organism: Bythopirellula goksoeyrii. Proteins placed by automatic annotation (unreviewed entries).

Other members. Genes: cysE (Pr1d_00540, A0A5B9Q1G4)

Pathway: L-cysteine biosynthesis (amino-acid biosynthesis) in Bythopirellula goksoeyrii.
